Organism: Medicago truncatula
Source: MapMan bin assignment (PLAZA 5.0)

Genes assigned to this bin (1):
- Medtr1g027020

MapMan bin: Nutrient uptake > nitrogen assimilation > ammonium assimilation > glutamate synthase activities > NADH-dependent glutamate synthase (NADH-GOGAT)
Identifier: 25.1.4.2.2
Parent bin: Nutrient uptake > nitrogen assimilation > ammonium assimilation > glutamate synthase activities
